Pathway: Integrated stress response (ISR) signaling pathway - Methylophaga marina
KEGG pathway mmaf04156
Organism: Methylophaga marina (Prokaryotes > Bacteria > other Gammaproteobacteria > Methylophaga)
Genes are placed on KEGG's reference pathway by orthology. The organism may not use every step.
Class: Cellular Processes > Cell growth and death

[Genes]
* htpG (GCM100_24510): chaperone protein HtpG [K04079]
* GCM100_t00150: tRNA-Met [K14230]
* GCM100_t00250: tRNA-Met [K14230]
* GCM100_t00280: tRNA-Met [K14230]
* dnaK (GCM100_12670): chaperone protein DnaK [K04043]
* groL1 (GCM100_18250): 60 kDa chaperonin 1 [K04077; EC 5.6.1.7]
